Purine metabolism - Corynebacterium striatum
KEGG pathway cstr00230
Organism: Corynebacterium striatum (Prokaryotes > Bacteria > Actinomycetota > Corynebacterium)
The steps and any description are KEGG's general ones. This genome's genes are matched to them by orthology.
Class: Metabolism > Nucleotide metabolism

De novo purine biosynthesis, PRPP + glutamine => IMP (module M00048, complete in this genome):
1. 5-Phospho-alpha-D-ribose 1-diphosphate + L-Glutamine => 5-Phosphoribosylamine. 5-Phosphoribosylamine + Diphosphate + L-Glutamate <=> L-Glutamine + 5-Phospho-alpha-D-ribose 1-diphosphate + H2O (R01072, EC 2.4.2.14). Catalysed by amidophosphoribosyltransferase: CBE89_03095.
2. 5-Phosphoribosylamine => 5'-Phosphoribosylglycinamide. ATP + 5-Phosphoribosylamine + Glycine <=> ADP + Orthophosphate + 5'-Phosphoribosylglycinamide (R04144, EC 6.3.4.13). Catalysed by phosphoribosylamine---glycine ligase: CBE89_03025.
3. 5'-Phosphoribosylglycinamide => 5'-Phosphoribosyl-N-formylglycinamide. 10-Formyltetrahydrofolate + 5'-Phosphoribosylglycinamide <=> Tetrahydrofolate + 5'-Phosphoribosyl-N-formylglycinamide (R04325, EC 2.1.2.2). Catalysed by phosphoribosylglycinamide formyltransferase 1: CBE89_09470. Alternatively: Formate + ATP + 5'-Phosphoribosylglycinamide <=> ADP + Orthophosphate + 5'-Phosphoribosyl-N-formylglycinamide (R06974, EC 6.3.1.21). Catalysed by phosphoribosylglycinamide formyltransferase 2: CBE89_02490.
4. 5'-Phosphoribosyl-N-formylglycinamide => 2-(Formamido)-N1-(5'-phosphoribosyl)acetamidine. ATP + 5'-Phosphoribosyl-N-formylglycinamide + L-Glutamine + H2O <=> ADP + Orthophosphate + 2-(Formamido)-N1-(5'-phosphoribosyl)acetamidine + L-Glutamate (R04463, EC 6.3.5.3). Catalysed by phosphoribosylformylglycinamidine synthase: CBE89_03050.
5. 2-(Formamido)-N1-(5'-phosphoribosyl)acetamidine => Aminoimidazole ribotide. ATP + 2-(Formamido)-N1-(5'-phosphoribosyl)acetamidine <=> ADP + Orthophosphate + Aminoimidazole ribotide (R04208, EC 6.3.3.1). Catalysed by phosphoribosylformylglycinamidine cyclo-ligase: CBE89_03100.
6. Aminoimidazole ribotide => 5-Carboxyamino-1-(5-phospho-D-ribosyl)imidazole. ATP + Aminoimidazole ribotide + HCO3- <=> ADP + Orthophosphate + 5-Carboxyamino-1-(5-phospho-D-ribosyl)imidazole (R07404, EC 6.3.4.18). Catalysed by 5-(carboxyamino)imidazole ribonucleotide synthase: CBE89_10685.
7. 5-Carboxyamino-1-(5-phospho-D-ribosyl)imidazole <=> 1-(5-Phospho-D-ribosyl)-5-amino-4-imidazolecarboxylate (R07405, EC 5.4.99.18). Catalysed by 5-(carboxyamino)imidazole ribonucleotide mutase: CBE89_10680.
8. 1-(5-Phospho-D-ribosyl)-5-amino-4-imidazolecarboxylate <=> 1-(5'-Phosphoribosyl)-5-amino-4-(N-succinocarboxamide)-imidazole. ATP + 1-(5-Phospho-D-ribosyl)-5-amino-4-imidazolecarboxylate + L-Aspartate <=> ADP + Orthophosphate + 1-(5'-Phosphoribosyl)-5-amino-4-(N-succinocarboxamide)-imidazole (R04591, EC 6.3.2.6). Catalysed by phosphoribosylaminoimidazole-succinocarboxamide synthase: CBE89_03035.
9. 1-(5'-Phosphoribosyl)-5-amino-4-(N-succinocarboxamide)-imidazole <=> 1-(5'-Phosphoribosyl)-5-amino-4-imidazolecarboxamide. 1-(5'-Phosphoribosyl)-5-amino-4-(N-succinocarboxamide)-imidazole <=> Fumarate + 1-(5'-Phosphoribosyl)-5-amino-4-imidazolecarboxamide (R04559, EC 4.3.2.2). Catalysed by adenylosuccinate lyase: CBE89_03030.
10. 1-(5'-Phosphoribosyl)-5-amino-4-imidazolecarboxamide => 1-(5'-Phosphoribosyl)-5-formamido-4-imidazolecarboxamide. 10-Formyltetrahydrofolate + 1-(5'-Phosphoribosyl)-5-amino-4-imidazolecarboxamide <=> Tetrahydrofolate + 1-(5'-Phosphoribosyl)-5-formamido-4-imidazolecarboxamide (R04560, EC 2.1.2.3). Catalysed by phosphoribosylaminoimidazolecarboxamide formyltransferase / IMP cyclohydrolase: CBE89_09465.
11. 1-(5'-Phosphoribosyl)-5-formamido-4-imidazolecarboxamide <=> IMP. IMP + H2O <=> 1-(5'-Phosphoribosyl)-5-formamido-4-imidazolecarboxamide (R01127, EC 3.5.4.10). Catalysed by phosphoribosylaminoimidazolecarboxamide formyltransferase / IMP cyclohydrolase: CBE89_09465.

Guanine ribonucleotide biosynthesis, IMP => GDP,GTP (module M00050, complete in this genome):
1. IMP => Xanthosine 5'-phosphate. IMP + NAD+ + H2O <=> Xanthosine 5'-phosphate + NADH + H+ (R01130, EC 1.1.1.205). Catalysed by IMP dehydrogenase: CBE89_11305, CBE89_11310.
2. Xanthosine 5'-phosphate => GMP. ATP + Xanthosine 5'-phosphate + Ammonia <=> AMP + Diphosphate + GMP (R01230, EC 6.3.5.2). Catalysed by GMP synthase (glutamine-hydrolysing): CBE89_11290. Alternatively: ATP + Xanthosine 5'-phosphate + L-Glutamine + H2O <=> AMP + Diphosphate + GMP + L-Glutamate (R01231, EC 6.3.5.2). Catalysed by GMP synthase (glutamine-hydrolysing): CBE89_11290.
3. GMP <=> GDP. ATP + GMP <=> ADP + GDP (R00332, EC 2.7.4.8). Catalysed by guanylate kinase: CBE89_07600.
4. GDP <=> GTP. ATP + GDP <=> ADP + GTP (R00330, EC 2.7.4.6). Catalysed by nucleoside-diphosphate kinase: CBE89_03990.

Adenine ribonucleotide biosynthesis, IMP => ADP,ATP (module M00049, complete in this genome):
1. IMP => N6-(1,2-Dicarboxyethyl)-AMP. GTP + IMP + L-Aspartate <=> GDP + Orthophosphate + N6-(1,2-Dicarboxyethyl)-AMP (R01135, EC 6.3.4.4). Catalysed by adenylosuccinate synthase: CBE89_02485.
2. N6-(1,2-Dicarboxyethyl)-AMP => AMP. N6-(1,2-Dicarboxyethyl)-AMP <=> Fumarate + AMP (R01083, EC 4.3.2.2). Catalysed by adenylosuccinate lyase: CBE89_03030.
3. AMP <=> ADP. ATP + AMP <=> 2 ADP (R00127, EC 2.7.4.3). Catalysed by adenylate kinase: CBE89_11520.
4. ADP <=> ATP. ATP + NDP <=> ADP + Nucleoside triphosphate (R00331, EC 2.7.4.6). Catalysed by nucleoside-diphosphate kinase: CBE89_03990.

Deoxyribonucleotide biosynthesis, ADP/GDP/CDP/UDP => dATP/dGTP/dCTP/dUTP (module M00053, complete in this genome):
1. ADP => dADP. dADP + Thioredoxin disulfide + H2O <=> Thioredoxin + ADP (R02017, EC 1.17.4.1). Catalysed by ribonucleoside-diphosphate reductase alpha chain: CBE89_03340, CBE89_03895; ribonucleoside-diphosphate reductase beta chain: CBE89_03350, CBE89_03890.
2. dADP <=> dATP. ATP + dADP <=> ADP + dATP (R01137, EC 2.7.4.6). Catalysed by nucleoside-diphosphate kinase: CBE89_03990.
3. New starting compound: GDP => dGDP. dGDP + Thioredoxin disulfide + H2O <=> GDP + Thioredoxin (R02019, EC 1.17.4.1). Catalysed by ribonucleoside-diphosphate reductase alpha chain: CBE89_03340, CBE89_03895; ribonucleoside-diphosphate reductase beta chain: CBE89_03350, CBE89_03890.
4. dGDP <=> dGTP. ATP + dGDP <=> ADP + dGTP (R01857, EC 2.7.4.6). Catalysed by nucleoside-diphosphate kinase: CBE89_03990.
5. New starting compound: CDP => dCDP. dCDP + Thioredoxin disulfide + H2O <=> Thioredoxin + CDP (R02024, EC 1.17.4.1). Catalysed by ribonucleoside-diphosphate reductase alpha chain: CBE89_03340, CBE89_03895; ribonucleoside-diphosphate reductase beta chain: CBE89_03350, CBE89_03890.
6. dCDP => dCTP. ATP + dCDP <=> ADP + dCTP (R02326, EC 2.7.4.6). Catalysed by nucleoside-diphosphate kinase: CBE89_03990.
7. New starting compound: UDP => dUDP. dUDP + Thioredoxin disulfide + H2O <=> Thioredoxin + UDP (R02018, EC 1.17.4.1). Catalysed by ribonucleoside-diphosphate reductase alpha chain: CBE89_03340, CBE89_03895; ribonucleoside-diphosphate reductase beta chain: CBE89_03350, CBE89_03890.
8. dUDP => dUTP. ATP + dUDP <=> ADP + dUTP (R02331, EC 2.7.4.6). Catalysed by nucleoside-diphosphate kinase: CBE89_03990.

Adenine ribonucleotide degradation, AMP => Urate (module M00958, partly present):
1. AMP => IMP. Reaction R00181. No gene is listed for this step.
2. IMP => Inosine. IMP + H2O <=> Inosine + Orthophosphate (R01126, EC 3.1.3.5). Catalysed by 5'-nucleotidase: CBE89_06525; 5'-nucleotidase: CBE89_04660.
3. From the substrate of step 1: AMP => Adenosine. AMP + H2O <=> Adenosine + Orthophosphate (R00183, EC 3.1.3.5). Catalysed by 5'-nucleotidase: CBE89_06525; 5'-nucleotidase: CBE89_04660.
4. Adenosine => Inosine. Adenosine + H2O <=> Inosine + Ammonia (R01560, EC 3.5.4.4). Catalysed by adenosine deaminase: CBE89_10915; purine-nucleoside/S-methyl-5'-thioadenosine phosphorylase / adenosine deaminase: CBE89_05115.
5. Inosine <=> Hypoxanthine. Inosine + Orthophosphate <=> Hypoxanthine + alpha-D-Ribose 1-phosphate (R01863, EC 2.4.2.1). Catalysed by purine-nucleoside/S-methyl-5'-thioadenosine phosphorylase / adenosine deaminase: CBE89_05115.
6. Hypoxanthine => Xanthine. Reaction R01768 or R01769. No gene is listed for this step.
7. Xanthine => Urate. Reaction R02103 or R02107. No gene is listed for this step.

Guanine ribonucleotide degradation, GMP => Urate (module M00959, partly present):
1. GMP => Guanosine. GMP + H2O <=> Guanosine + Orthophosphate (R01227, EC 3.1.3.5). Catalysed by 5'-nucleotidase: CBE89_06525; 5'-nucleotidase: CBE89_04660.
2. Guanosine <=> Guanine. Guanosine + Orthophosphate <=> Guanine + alpha-D-Ribose 1-phosphate (R02147, EC 2.4.2.1). Catalysed by purine-nucleoside/S-methyl-5'-thioadenosine phosphorylase / adenosine deaminase: CBE89_05115.
3. Guanine => Xanthine. Reaction R01676. No gene is listed for this step.
4. Xanthine => Urate. Reaction R02103 or R02107. No gene is listed for this step.

Further reactions:
D-Ribose 5-phosphate => 5-Phospho-alpha-D-ribose 1-diphosphate. ATP + D-Ribose 5-phosphate <=> AMP + 5-Phospho-alpha-D-ribose 1-diphosphate (R01049, EC 2.7.6.1). Catalysed by ribose-phosphate pyrophosphokinase: CBE89_09090.
1-(5'-Phosphoribosyl)-5-amino-4-imidazolecarboxamide <=> 5-Amino-4-imidazolecarboxyamide. 1-(5'-Phosphoribosyl)-5-amino-4-imidazolecarboxamide + Diphosphate <=> 5-Amino-4-imidazolecarboxyamide + 5-Phospho-alpha-D-ribose 1-diphosphate (R04378, EC 2.4.2.7). Catalysed by adenine phosphoribosyltransferase: CBE89_06515.
AMP => Adenine. AMP + H2O <=> Adenine + D-Ribose 5-phosphate (R00182, EC 3.2.2.4). Catalysed by AMP nucleosidase: CBE89_00555.
Hypoxanthine => IMP. IMP + Diphosphate <=> Hypoxanthine + 5-Phospho-alpha-D-ribose 1-diphosphate (R01132, EC 2.4.2.8). Catalysed by hypoxanthine phosphoribosyltransferase: CBE89_02720.
dAMP <=> dADP. ATP + dAMP <=> ADP + dADP (R01547, EC 2.7.4.3). Catalysed by adenylate kinase: CBE89_11520.
dAMP <=> Deoxyadenosine. dAMP + H2O <=> Deoxyadenosine + Orthophosphate (R02088, EC 3.1.3.5). Catalysed by 5'-nucleotidase: CBE89_06525; 5'-nucleotidase: CBE89_04660.
Deoxyadenosine => Deoxyinosine. Deoxyadenosine + H2O <=> Deoxyinosine + Ammonia (R02556, EC 3.5.4.4). Catalysed by adenosine deaminase: CBE89_10915.
AMP <=> Adenine. AMP + Diphosphate <=> Adenine + 5-Phospho-alpha-D-ribose 1-diphosphate (R00190, EC 2.4.2.7). Catalysed by adenine phosphoribosyltransferase: CBE89_06515.
Inosine => Hypoxanthine. Inosine + H2O <=> Hypoxanthine + D-Ribose (R01770, EC 3.2.2.1). Catalysed by purine nucleosidase: CBE89_07390.
Adenosine => Adenine. Adenosine + H2O <=> Adenine + D-Ribose (R01245, EC 3.2.2.1). Catalysed by purine nucleosidase: CBE89_07390.
Adenosine <=> Adenine. Adenosine + Orthophosphate <=> Adenine + alpha-D-Ribose 1-phosphate (R01561, EC 2.4.2.1). Catalysed by purine-nucleoside/S-methyl-5'-thioadenosine phosphorylase / adenosine deaminase: CBE89_05115.
Xanthine => Xanthosine 5'-phosphate. Xanthosine 5'-phosphate + Diphosphate <=> Xanthine + 5-Phospho-alpha-D-ribose 1-diphosphate (R02142, EC 2.4.2.8). Catalysed by hypoxanthine phosphoribosyltransferase: CBE89_02720.
Xanthosine 5'-phosphate => Xanthosine. Xanthosine 5'-phosphate + H2O <=> Xanthosine + Orthophosphate (R02719, EC 3.1.3.5). Catalysed by 5'-nucleotidase: CBE89_06525; 5'-nucleotidase: CBE89_04660.
Xanthosine => Xanthine. Xanthosine + H2O <=> Xanthine + D-Ribose (R02143, EC 3.2.2.1). Catalysed by purine nucleosidase: CBE89_07390.
ADP => P1,P4-Bis(5'-adenosyl)tetraphosphate. ADP + ATP <=> Orthophosphate + P1,P4-Bis(5'-adenosyl)tetraphosphate (R00126, EC 2.7.7.53). Catalysed by ATP adenylyltransferase: CBE89_06435.
ATP => 3',5'-Cyclic AMP. ATP <=> 3',5'-Cyclic AMP + Diphosphate (R00089, EC 4.6.1.1). Catalysed by adenylate cyclase: CBE89_12575.
ATP => dATP. ATP + Formate <=> dATP + CO2 + H2O (R11634, EC 1.1.98.6). Catalysed by ribonucleoside-triphosphate reductase (formate): CBE89_11740.
Guanosine => Guanine. Guanosine + H2O <=> Guanine + D-Ribose (R01677, EC 3.2.2.1). Catalysed by purine nucleosidase: CBE89_07390.
Guanine => GMP. GMP + Diphosphate <=> Guanine + 5-Phospho-alpha-D-ribose 1-diphosphate (R01229, EC 2.4.2.8). Catalysed by hypoxanthine phosphoribosyltransferase: CBE89_02720.
dGTP => dGMP. dGTP + H2O <=> dGMP + Diphosphate (R01855, EC 3.6.1.-). Catalysed by XTP/dITP diphosphohydrolase: CBE89_03420.
dGMP <=> Deoxyguanosine. dGMP + H2O <=> Deoxyguanosine + Orthophosphate (R01968, EC 3.1.3.5). Catalysed by 5'-nucleotidase: CBE89_06525; 5'-nucleotidase: CBE89_04660.
dGMP <=> dGDP. ATP + dGMP <=> ADP + dGDP (R02090, EC 2.7.4.8). Catalysed by guanylate kinase: CBE89_07600.
N6-Succino-2-amino-2'-deoxyadenylate => dZMP. N6-Succino-2-amino-2'-deoxyadenylate <=> dZMP + Fumarate (R12851, EC 4.3.2.2). Catalysed by adenylosuccinate lyase: CBE89_03030.
dZMP => dZDP. dZMP + ATP <=> dZDP + ADP (R12852, EC 2.7.4.8). Catalysed by guanylate kinase: CBE89_07600.
dZDP => dZTP. dZDP + ATP <=> dZTP + ADP (R12853, EC 2.7.4.6). Catalysed by nucleoside-diphosphate kinase: CBE89_03990.
dGTP => Deoxyguanosine. dGTP + H2O <=> Deoxyguanosine + Triphosphate (R01856, EC 3.1.5.1). Catalysed by dGTPase: CBE89_04420.
GTP => Guanosine 3'-diphosphate 5'-triphosphate. ATP + GTP <=> AMP + Guanosine 3'-diphosphate 5'-triphosphate (R00429, EC 2.7.6.5). Catalysed by GTP diphosphokinase / guanosine-3',5'-bis(diphosphate) 3'-diphosphatase: CBE89_06520.
Guanosine 3'-diphosphate 5'-triphosphate <=> Guanosine 3',5'-bis(diphosphate). Guanosine 3'-diphosphate 5'-triphosphate + H2O <=> Guanosine 3',5'-bis(diphosphate) + Orthophosphate (R03409, EC 3.6.1.11, 3.6.1.40). Catalysed by exopolyphosphatase / guanosine-5'-triphosphate,3'-diphosphate pyrophosphatase: CBE89_09020, CBE89_12110.
Guanosine 3',5'-bis(diphosphate) <=> GDP. Guanosine 3',5'-bis(diphosphate) + H2O <=> GDP + Diphosphate (R00336, EC 3.1.7.2). Catalysed by GTP diphosphokinase / guanosine-3',5'-bis(diphosphate) 3'-diphosphatase: CBE89_06520.
GTP => 3',5'-Cyclic GMP. GTP <=> 3',5'-Cyclic GMP + Diphosphate (R00434, EC 4.6.1.1). Catalysed by adenylate cyclase: CBE89_12575.
GTP => dGTP. GTP + Formate <=> dGTP + CO2 + H2O (R11633, EC 1.1.98.6). Catalysed by ribonucleoside-triphosphate reductase (formate): CBE89_11740.
IDP <=> ITP. ATP + IDP <=> ADP + ITP (R00722, EC 2.7.4.6). Catalysed by nucleoside-diphosphate kinase: CBE89_03990.
ITP => IMP. ITP + H2O <=> IMP + Diphosphate (R00720, EC 3.6.1.66). Catalysed by XTP/dITP diphosphohydrolase: CBE89_03420.
alpha-D-Ribose 1-phosphate <=> D-Ribose 5-phosphate (R01057, EC 5.4.2.2). Catalysed by phosphoglucomutase: CBE89_03285.
XTP => Xanthosine 5'-phosphate. XTP + H2O <=> Xanthosine 5'-phosphate + Diphosphate (R02720, EC 3.6.1.66). Catalysed by XTP/dITP diphosphohydrolase: CBE89_03420.
dIDP <=> dITP. ATP + dIDP <=> ADP + dITP (R03530, EC 2.7.4.6). Catalysed by nucleoside-diphosphate kinase: CBE89_03990.
dITP => 2'-Deoxyinosine 5'-phosphate. dITP + H2O <=> 2'-Deoxyinosine 5'-phosphate + Diphosphate (R03531, EC 3.6.1.66). Catalysed by XTP/dITP diphosphohydrolase: CBE89_03420.
Sulfate => Adenylyl sulfate. ATP + Sulfate <=> Diphosphate + Adenylyl sulfate (R00529, EC 2.7.7.4). Catalysed by sulfate adenylyltransferase subunit 1: CBE89_02320; sulfate adenylyltransferase subunit 2: CBE89_02315.
Adenylyl sulfate => P1,P4-Bis(5'-adenosyl)tetraphosphate. Adenylyl sulfate + ATP <=> Sulfate + P1,P4-Bis(5'-adenosyl)tetraphosphate (R01618, EC 2.7.7.53). Catalysed by ATP adenylyltransferase: CBE89_06435.

Compounds on the reference map, across all species:
ATP; ADP; CO2; Ammonia; AMP; GDP; Glycine; DNA; GTP; RNA; Glyoxylate; 3'-Phosphoadenylyl sulfate; Adenosine 3',5'-bisphosphate; Sulfate; L-Glutamine; ITP; Urea; IDP; D-Ribose 5-phosphate; 5-Phospho-alpha-D-ribose 1-diphosphate; IMP; dATP; GMP; Adenine; Carbamoyl phosphate; dADP; Oxalate; Adenosine; Adenylyl sulfate; Guanine; Hypoxanthine; dGTP; HCO3-; Inosine; ADP-ribose; Deoxyguanosine; dAMP; dGDP; dGMP; Urate; Xanthine; Guanosine; Allantoate; Deoxyadenosine; 3',5'-Cyclic AMP; (S)-Ureidoglycolate; alpha-D-Ribose 1-phosphate; Xanthosine 5'-phosphate; XTP; Oxalureate; 3',5'-Cyclic GMP; Guanosine 3',5'-bis(diphosphate); P1,P4-Bis(5'-adenosyl)tetraphosphate; P1,P4-Bis(5'-guanosyl) tetraphosphate; dIDP; dITP; 3'-AMP; Oxamate; Xanthosine; (S)-Ureidoglycine; (R)(-)-Allantoin; (S)-Allantoin; 2',3'-Cyclic AMP; N-Formiminoglycine; 5-Phosphoribosylamine; Aminoimidazole ribotide; Adenosine tetraphosphate; Inosine 5'-tetraphosphate; N6-(1,2-Dicarboxyethyl)-AMP; 5'-Phosphoribosylglycinamide; 5-Amino-4-imidazolecarboxyamide; 5'-Phosphoribosyl-N-formylglycinamide; P1,P4-Bis(5'-xanthosyl) tetraphosphate; Guanosine 3'-diphosphate 5'-triphosphate; 2-(Formamido)-N1-(5'-phosphoribosyl)acetamidine; 1-(5'-Phosphoribosyl)-5-amino-4-imidazolecarboxamide; 1-(5'-Phosphoribosyl)-5-formamido-4-imidazolecarboxamide; 1-(5-Phospho-D-ribosyl)-5-amino-4-imidazolecarboxylate; 1-(5'-Phosphoribosyl)-5-amino-4-(N-succinocarboxamide)-imidazole; 5-Aminoimidazole; Deoxyinosine; Urate-3-ribonucleoside; 5-Ureido-4-imidazole carboxylate; 5-Amino-4-imidazole carboxylate; Acetyl adenylate; Guanosine 3'-phosphate; 2',3'-Cyclic GMP; Imidazolone; 2'-Deoxyinosine 5'-phosphate; P1,P3-Bis(5'-adenosyl) triphosphate; 5'-Benzoylphosphoadenosine; 5'-Butyrylphosphoinosine; 5-Hydroxyisourate; 5-Hydroxy-2-oxo-4-ureido-2,5-dihydro-1H-imidazole-5-carboxylate; 5-Carboxyamino-1-(5-phospho-D-ribosyl)imidazole; N6-Succino-2-amino-2'-deoxyadenylate; dZMP; dZDP; dZTP; 8-Hydroxyadenine; 2,8-Dihydroxyadenine

Modules complete in this genome:
De novo purine biosynthesis, PRPP + glutamine => IMP (M00048)
Adenine ribonucleotide biosynthesis, IMP => ADP,ATP (M00049)
Guanine ribonucleotide biosynthesis, IMP => GDP,GTP (M00050)
Deoxyribonucleotide biosynthesis, ADP/GDP/CDP/UDP => dATP/dGTP/dCTP/dUTP (M00053)
PRPP biosynthesis, ribose-5P => PRPP (M00005)

Related pathways:
Pentose phosphate pathway; Arginine biosynthesis; Alanine, aspartate and glutamate metabolism; Glycine, serine and threonine metabolism; Histidine metabolism; Glyoxylate and dicarboxylate metabolism; Thiamine metabolism; Riboflavin metabolism; Folate biosynthesis
